Zymosterol biosynthesis in Eleutherodactylus coqui

Class: Steroid biosynthesis. Proteins placed by automatic annotation (unreviewed entries).

Sub-pathway: zymosterol from lanosterol
Step 5 of 6: 3beta-hydroxysteroid 3-dehydrogenase (EC 1.1.1.270); 3beta-(or 20alpha)-hydroxysteroid dehydrogenase (EC 1.1.1.210); 17beta-estradiol 17-dehydrogenase (EC 1.1.1.62). Genes: GDO78_009355 (A0A8J6F9U8)
  a 3beta-hydroxysteroid + NADP(+) = a 3-oxosteroid + NADPH + H(+) [RHEA:34787]
  3-dehydro-4alpha-methylzymosterol + NADPH + H(+) = 4alpha-methylzymosterol + NADP(+) [RHEA:36379]
  5alpha-androstane-3beta,17beta-diol + NADP(+) = 17beta-hydroxy-5alpha-androstan-3-one + NADPH + H(+) [RHEA:16297]
  5alpha-cholest-8-en-3-one + NADPH + H(+) = 5alpha-cholest-8-en-3beta-ol + NADP(+) [RHEA:46852]
  4alpha-methyl-5alpha-cholest-7-en-3beta-ol + NADP(+) = 4alpha-methyl-5alpha-cholest-7-en-3-one + NADPH + H(+) [RHEA:18409]
  zymosterone + NADPH + H(+) = zymosterol + NADP(+) [RHEA:33459]
  17beta-estradiol + NADP(+) = estrone + NADPH + H(+) [RHEA:24616]
  4alpha-methyl-5alpha-cholest-8-en-3-one + NADPH + H(+) = 4alpha-methyl-5alpha-cholest-8-en-3beta-ol + NADP(+) [RHEA:46832]
Step 5 of 6: 3beta-hydroxysteroid 3-dehydrogenase (EC 1.1.1.270); 3beta-(or 20alpha)-hydroxysteroid dehydrogenase (EC 1.1.1.210); 17beta-estradiol 17-dehydrogenase (EC 1.1.1.62). Genes: GDO78_009355 (A0A8J6FAU3)
  a 3beta-hydroxysteroid + NADP(+) = a 3-oxosteroid + NADPH + H(+) [RHEA:34787]
  3-dehydro-4alpha-methylzymosterol + NADPH + H(+) = 4alpha-methylzymosterol + NADP(+) [RHEA:36379]
  4alpha-methyl-5alpha-cholest-7-en-3beta-ol + NADP(+) = 4alpha-methyl-5alpha-cholest-7-en-3-one + NADPH + H(+) [RHEA:18409]
  5alpha-androstane-3beta,17beta-diol + NADP(+) = 17beta-hydroxy-5alpha-androstan-3-one + NADPH + H(+) [RHEA:16297]
  5alpha-cholest-8-en-3-one + NADPH + H(+) = 5alpha-cholest-8-en-3beta-ol + NADP(+) [RHEA:46852]
  17beta-estradiol + NADP(+) = estrone + NADPH + H(+) [RHEA:24616]
  4alpha-methyl-5alpha-cholest-8-en-3-one + NADPH + H(+) = 4alpha-methyl-5alpha-cholest-8-en-3beta-ol + NADP(+) [RHEA:46832]
  zymosterone + NADPH + H(+) = zymosterol + NADP(+) [RHEA:33459]
